Organism: Pseudomonas indica. Proteins placed by automatic annotation (unreviewed entries).

Member: apolipoprotein N-acyltransferase (EC 2.3.1.269). Genes: lnt (SAMN05216186_10667, A0A1G9AWZ9)
  N-terminal S-1,2-diacyl-sn-glyceryl-L-cysteinyl-[lipoprotein] + a glycerophospholipid = N-acyl-S-1,2-diacyl-sn-glyceryl-L-cysteinyl-[lipoprotein] + a 2-acyl-sn-glycero-3-phospholipid + H(+) [RHEA:48228]

Pathway: lipoprotein biosynthesis (N-acyl transfer) (protein modification) in Pseudomonas indica.
